Metarhizium_robertsii_ARSEF_23_GCF_000187425.2-O--146.28500620205529 (zoey-rw/soil_microbe_GEMs): Nicotinate and nicotinamide metabolism
Organism: Metarhizium robertsii ARSEF 23
3 reactions and 1 gene.
The model file names no subsystems; reactions are grouped by the subsystem or pathway that their identifiers have in BiGG, VMH, KEGG or MetaCyc, so a group may be only a fragment of its pathway.

1. N-Ribosylnicotinamide:orthophosphate ribosyltransferase (2.4.2.1)
   phosphate + N-ribosylnicotinamide ⇌ H+ + nicotinamide + alpha-D-ribose 1-phosphate(2-)  (cytosol)
   KEGG R02294

2. Nicotinate D-ribonucleoside:orthophosphate ribosyltransferase (2.4.2.1)
   H+ + nicotinate + alpha-D-ribose 1-phosphate(2-) ⇌ D-ribosylnicotinate + phosphate  (cytosol)
   KEGG R02295

3. nicotinate D-ribonucleoside ribohydrolase (3.2.2.3)
   H2O + D-ribosylnicotinate ⇌ H+ + nicotinate + D-ribose  (cytosol)
   Genes: XP_007820216.1
   KEGG R10046